Organism: Bartonella melophagi K-2C. Proteins placed by automatic annotation (unreviewed entries).

Sub-pathway: 7,8-dihydroneopterin triphosphate from GTP
Step 1 of 1: GTP cyclohydrolase I (EC 3.5.4.16). Genes: folE (ME3_01016, J0QVH5)
  GTP + H2O = 7,8-dihydroneopterin 3'-triphosphate + formate + H(+) [RHEA:17473]

Pathway: 7,8-dihydroneopterin triphosphate biosynthesis (cofactor biosynthesis) in Bartonella melophagi K-2C.
